Organism: Candidatus Nitrospira nitrificans. Proteins placed by automatic annotation (unreviewed entries).

Sub-pathway: GMP from XMP (L-Gln route)
Step 1 of 1: GMP synthase (glutamine-hydrolyzing) (EC 6.3.5.2). Genes: guaA (COMA2_110173, A0A0S4LAS1)
  XMP + L-glutamine + ATP + H2O = GMP + L-glutamate + AMP + diphosphate + 2 H(+) [RHEA:11680]

Pathway: GMP biosynthesis (purine metabolism) in Candidatus Nitrospira nitrificans.
